Cell wall organisation > pectin > homogalacturonan > biosynthesis > methyltransferase (QUA)
Beta vulgaris subsp. vulgaris, MapMan bin assignment (MapMan store resource 534)

Identifier: 21.3.1.1.2
Parent bin: Cell wall organisation > pectin > homogalacturonan > biosynthesis

Genes assigned to this bin (1):
- bv1_005660_fmrp
